L-arginine degradation I (arginase pathway)

Organism: Zea mays B97
Source: MaizeGDB_E2P2_B97 E2P2 pathway table (computationally predicted pathway/genome database)

Reactions in order:
1. H2O + L-arginine => urea + L-ornithine (EC 3.5.3.1; ARGINASE-RXN)
   enzyme: arginase, encoded by Zm00018ab439320
2. L-ornithine + 2-oxoglutarate => L-glutamate + L-glutamate 5-semialdehyde (EC 2.6.1.13; ORNITHINE-GLU-AMINOTRANSFERASE-RXN)
   enzyme: ornithine aminotransferase, encoded by Zm00018ab052980
3. L-glutamate 5-semialdehyde + H2O + NAD+ => L-glutamate + NADH + 2 H+ (EC 1.2.1.88; RXN-14116)
   enzyme: L-glutamate gamma-semialdehyde dehydrogenase, encoded by Zm00018ab036620, Zm00018ab142380, Zm00018ab190940, Zm00018ab303430, Zm00018ab308090, Zm00018ab364990, Zm00018ab385270

Genes (9): Zm00018ab439320, Zm00018ab052980, Zm00018ab036620, Zm00018ab142380, Zm00018ab190940, Zm00018ab303430, Zm00018ab308090, Zm00018ab364990, Zm00018ab385270

Identifier: ARGASEDEG-PWY
Synonyms: L-arginase degradative pathway; L-glutamate biosynthesis
Pathway class: L-arginine Degradation; L-glutamate Biosynthesis
Evidence in the reference record: computational

Summary (from the reference record of this pathway):
General Background Arginase-mediated L-arginine degradation is widely distributed in the biosphere, and is found in all primary kingdoms [PMID 8759304]. The first step in this process, catalyzed by the enzyme arginase, is the hydrolysis of L-arginine to form L-ornithine and urea. There are many variations of the arginase pathway, since the fate of the products of the arginase reaction may be different in different organisms. Variants of arginase-based L-arginine-degradation pathways include arginine degradation I (arginase pathway), arginine degradation VI (arginase 2 pathway), and arginine degradation VII (arginase 3 pathway). About This Pathway This variant is the "classical" arginase pathway, having the widest distribution. The pathway is found in mammals as well as many bacteria. In this pathway L-arginine is converted into L-glutamate in a series of three steps; following the initial step, catalyzed by arginase, L-ornithine is converted to L-glutamate γ-semialdehyde by ornithine aminotransferase (OAT). L-glutamate γ-semialdehyde undergoes a spontaneous conversion to (S)-1-pyrroline-5-carboxylate, which is then converted in the third step, catalyzed by Δ-1-pyrroline-5-carboxylate dehydrogenase, to L-glutamate. In a subsequent step glutamate dehydrogenase (GDH) removes the amino group from L-glutamate, generating 2-oxoglutarate, which is fed to the TCA cycle (see glutamate degradation I). Such conversion into L-glutamate is a common route for the degradation of amino acids, including L-glutamine, L-histidine, and L-proline (see the pathways glutamine degradation I, histidine degradation I and proline degradation). In mammals, the enzymes catalyzing the reactions of this pathway are present in the mitochondrial matrix. There are two isoforms of mammalian arginases - a mitochondrial form, including the humane arginase type 2, and a cytosolic form, which includes the human arginase type 1. The cytosolic arginases, however, are believed to be involved mostly in the urea cycle (see urea cycle) [PMID 6408859], although this notion has been questioned [PMID 15050972]. Human arginases were found in many tissues, including kidney and prostate, brain, skeletal muscle, placenta, lung, mammary gland, macrophage, uterus, testis, and gut [PMID 9256072, 15050972]. In prokaryotes, this pathway is used for the catabolism of L-arginine as either a carbon or a nitrogen source. Arginases have been detected in and characterized from several species, including bacilii [PMID 2029528, 7540694], agrobacteria [PMID 3758074, 3957872], cyanobacteria [PMID 100070, 10648527], Proteus spp. [PMID 4579440], Thermus aquaticus [PMID 64178], and mycobacteria [PMID 13192096]. However, in most of these cases the fate of L-ornithine is not known [PMID 3534538]. In some cases L-arginine can can be utilized by the organism as both carbon and nitrogen source, while in others it is used only as a nitrogen source. In addition, some organisms possess the enzyme urease, which converts the urea formed by arginase into carbon monoxide and ammonia, a favorite nitrogen source. In some strains, such as Bacillus licheniformis, the pathway is subject to strong catabolite repression during growth on glucose [PMID 5674049]. In some strains, the pathway is also subject to nitrogen catabolite repression. Such regulation is species specific and is not universal [PMID 6124533]. Although this pathway was not originally believed to act in plants, later studies provided evidence for its existence [PMID 18419821, 18621980]. For example, in Pinus sylvestris (Scots pine), this pathway appears to be required to provide the glutamate that is needed for glutamine biosynthesis during the early stages of seed germination [PMID 18621980]. However, further work will be required to determine if this is the only pathway that operates in plants, or whether additional pathways such as arginine degradation VI (arginase 2 pathway) can also contribute to arginine degradation [PMID 18419821, 9576796].
